Organism: Chenopodium quinoa
Source: MapMan bin assignment (MapMan store resource 546)

Genes assigned to this bin (1):
- aur62035274-ra

MapMan bin: Nutrient uptake > nitrogen assimilation > nitrate uptake system > transcriptional repressor (NIGT)
Identifier: 25.1.2.3
Parent bin: Nutrient uptake > nitrogen assimilation > nitrate uptake system
